Glycerophospholipid metabolism in Hypericibacter adhaerens

Class: Membrane lipid metabolism. Proteins placed by automatic annotation (unreviewed entries).

Member: glycerol-3-phosphate dehydrogenase [NAD(P)(+)] (EC 1.1.1.94); glycerol-3-phosphate dehydrogenase (NAD(+)) (EC 1.1.1.8). Genes: gpsA (FRZ61_51660, A0A5J6N5N3)
  sn-glycerol 3-phosphate + NAD(+) = dihydroxyacetone phosphate + NADH + H(+) [RHEA:11092]
  sn-glycerol 3-phosphate + NADP(+) = dihydroxyacetone phosphate + NADPH + H(+) [RHEA:11096]
